Threonine biosynthesis in Sulfuricystis multivorans J5B

Genome GCF_003966565.1 (Betaproteobacteria); 1 of 3 orthologous groups present.

- ThrC, Threonine synthase (COG0498; EC 4.2.3.1): EL335_RS05180 (WP_126444753.1, 483 aa)
Not found in this genome: ThrB (COG0083), SrkA (COG2334)
